One subsystem of Gut microbiome atlas model msp_0224, a genome-scale metabolic model of Prevotella copri 2 (metagenomic species pangenome msp_0224): 16 reactions.
The model file names no subsystems; reactions are grouped by the subsystem or pathway that their identifiers have in BiGG, VMH, KEGG or MetaCyc, so a group may be only a fragment of its pathway.

reaction | equation | compartment | EC | gene rule | PMID
D-Mannitol:NAD+ 2-oxidoreductase | NAD + D-Mannitol ⇌ NADH + H+ + D-Fructose | cytosol | 1.1.1.11, 1.1.1.67 | - | -
D-Glucitol:NAD+ 2-oxidoreductase | NAD + Sorbitol ⇌ NADH + H+ + D-Fructose | cytosol | 1.1.1.14, 1.1.1.15 | - | -
Protein-N(pai)-phosphohistidine:sugar N(pai)-phosphotransferase | H+ + D-Fructose + Protein N-pros-phosphohistidine → D-fructose-1-phosphate + Protein histidine | cytosol | 2.7.1.69 | - | -
ATP:D-glucose 6-phosphotransferase | ATP + D-Mannose → ADP + D-mannose-6-phosphate | cytosol | 2.7.1.1, 2.7.1.7 | - | -
D-Mannose 6-phosphate 1,6-phosphomutase | D-mannose-6-phosphate ⇌ D-Mannose1-phosphate | cytosol | 5.4.2.8 | - | -
GTP:alpha-D-mannose-1-phosphate guanylyltransferase | GTP + D-Mannose1-phosphate ⇌ PPi + GDP-mannose | cytosol | 2.7.7.13 | - | -
GDPmannose 4,6-hydro-lyase | GDP-mannose → H2O + GDP-4-dehydro-D-rhamnose | cytosol | 4.2.1.47 | - | -
GDP-L-fucose:NADP+ 4-oxidoreductase (3,5-epimerizing) | NADPH + H+ + GDP-4-dehydro-D-rhamnose → NADP + GDP-L-fucose | cytosol | 1.1.1.271 | - | -
L-Fuculose-1-phosphate lactaldehyde-lyase | L-Fuculose1-phosphate ⇌ Glycerone-phosphate + L-Lactaldehyde | cytosol | 4.1.2.17 | - | -
L-Rhamnulose-1-phosphate lactaldehyde-lyase | L-Rhamnulose 1-phosphate ⇌ Glycerone-phosphate + L-Lactaldehyde | cytosol | 4.1.2.19 | - | -
L-Rhamnose ketol-isomerase | L-Rhamnose ⇌ L-Rhamnulose | cytosol | 5.3.1.14 | - | -
ATP:L-rhamnulose 1-phosphotransferase | ATP + L-Rhamnulose ⇌ ADP + L-Rhamnulose 1-phosphate | cytosol | 2.7.1.5 | - | -
ATP:6-deoxy-L-galactose 1-phosphotransferase | ATP + L-Fucose ⇌ ADP + L-Fucose 1-phosphate | cytosol | 2.7.1.52 | - | -
L-Fucose ketol-isomerase | L-Fucose ⇌ L-Fuculose | cytosol | 5.3.1.25 | - | -
Protein-N(pai)-phosphohistidine:sugar N(pai)-phosphotransferase | H+ + D-Mannose + Protein N-pros-phosphohistidine → D-mannose-6-phosphate + Protein histidine | cytosol | 2.7.1.69 | - | -
Protein-N(pai)-phosphohistidine:sugar N(pai)-phosphotransferase | H+ + D-Mannitol + Protein N-pros-phosphohistidine → D-mannitol-1-phosphate + Protein histidine | cytosol | 2.7.1.69 | - | -

Subsystem: Fructose and mannose metabolism